Organism: Danio rerio

Receptors in cell-cell communication lists:
ngfrb: listed by CellChatDB, ConnectomeDB2025; NGF signalling; secreted signaling; KEGG: mmu04060; inferred from the human pair; PMID 14985763, 2157470
ntrk1: listed by CellChatDB, ConnectomeDB2025; NT signalling; secreted signaling; inferred from the human pair; PMID 27908981, 10490030, 14985763, 2157470, 7679912
ngfra: listed by CellChatDB; NGF signalling; secreted signaling; KEGG: mmu04060
sorcs2: listed by ConnectomeDB2025; inferred from the human pair; PMID 30061605
sorcs3a: listed by ConnectomeDB2025; inferred from the human pair; PMID 15710408

Ligand: ngfa